Terpenoid backbone biosynthesis in Aspergillus flavus (strain ATCC 200026 / FGSC A1120 / NRRL 3357 / JCM 12722 / SRRC 167)
Subsystem of Path2Models BMID000000140753, a genome-scale metabolic model of Aspergillus flavus (strain ATCC 200026 / FGSC A1120 / NRRL 3357 / JCM 12722 / SRRC 167). It holds 18 reactions and 24 genes.
The model assigns no subsystems; reactions are grouped by the KEGG pathway of their KEGG reaction, so a group may be only a fragment of its pathway. Arrows are two-way because the pipeline did not curate directions.

- H(+) + CoA + (3S)-3-hydroxy-3-methylglutaryl-CoA(5-) <-> acetoacetyl-CoA(4-) + H2O + acetyl-CoA(4-) in the intracellular. acetyl-CoA:acetoacetyl-CoA C-acetyltransferase (thioester-hydrolysing, carboxymethyl-forming) (EC 2.3.3.10, 4.1.3.5), encoded by AFLA_032030 or AFLA_119710.
- CoA + acetoacetyl-CoA(4-) <-> 2 acetyl-CoA(4-) in the intracellular. Acetyl-CoA:acetyl-CoA C-acetyltransferase (EC 2.3.1.16, 2.3.1.9), encoded by AFLA_008310 or AFLA_012160.
- 2 H(+) + (3S)-3-hydroxy-3-methylglutaryl-CoA(5-) + 2 NADPH <-> CoA + (R)-mevalonate + 2 NADP(+) in the intracellular. (R)-Mevalonate:NADP+ oxidoreductase (CoA acylating) (EC 1.1.1.34), encoded by AFLA_092010.
- H(+) + (R)-5-phosphonatomevalonate(3-) + ADP <-> ATP + (R)-mevalonate in the intracellular. ATP:(R)-mevalonate 5-phosphotransferase (EC 2.7.1.36), encoded by AFLA_112040.
- 2 H(+) + 2 NADH(2-) + (3S)-3-hydroxy-3-methylglutaryl-CoA(5-) <-> CoA + (R)-mevalonate + 2 NAD(+) in the intracellular. (R)-Mevalonate:NAD+ oxidoreductase (CoA-acetylating) (EC 1.1.1.88), encoded by AFLA_092010.
- Dimethylallyl diphosphate <-> Isopentenyl diphosphate in the intracellular. Isopentenyl-diphosphate delta3-delta2-isomerase (EC 5.3.3.2), encoded by AFLA_109160.
- H(+) + CO(2) + ADP + Isopentenyl diphosphate + phosphate <-> ATP + (R)-Mevalonate-5-diphosphate in the intracellular. ATP:(R)-5-diphosphomevalonate carboxy-lyase (adding ATP; isopentenyl-diphosphate-forming) (EC 4.1.1.33), encoded by AFLA_112720.
- (R)-Mevalonate-5-diphosphate + ADP <-> H(+) + ATP + (R)-5-phosphonatomevalonate(3-) in the intracellular. ATP:(R)-5-phosphomevalonate phosphotransferase (EC 2.7.4.2), encoded by AFLA_119540.
- Dimethylallyl diphosphate + Isopentenyl diphosphate <-> Geranyl diphosphate + diphosphate(3-) in the intracellular. GPPSYN-RXN (EC 2.5.1.1, 2.5.1.10, 2.5.1.29), encoded by AFLA_004630 or AFLA_018310 or AFLA_038720 or AFLA_053620 or AFLA_090640 or AFLA_096390 or AFLA_105050.
- Geranyl diphosphate + Isopentenyl diphosphate <-> diphosphate(3-) + Farnesyl diphosphate in the intracellular. Geranyl-diphosphate:isopentenyl-diphosphate geranyltrans-transferase (EC 2.5.1.1, 2.5.1.10, 2.5.1.29), encoded by AFLA_004630 or AFLA_018310 or AFLA_038720 or AFLA_053620 or AFLA_090640 or AFLA_096390 or AFLA_105050.
- Farnesyl diphosphate + Isopentenyl diphosphate <-> diphosphate(3-) + Geranylgeranyl diphosphate in the intracellular. trans,trans-Farnesyl-diphosphate:isopentenyl-diphosphate farnesyltranstransferase (EC 2.5.1.29), encoded by AFLA_018310 or AFLA_038720 or AFLA_053620 or AFLA_090640 or AFLA_096390 or AFLA_105050.
- Geranylgeranyl diphosphate + 2 Isopentenyl diphosphate <-> all-trans-Hexaprenyl diphosphate + 2 diphosphate(3-) in the intracellular. geranylgeranyl-diphosphate:isopentenyl-diphosphate transferase (adding 2 isopentenyl units) (EC 2.5.1.82), encoded by AFLA_103240.
- Farnesyl diphosphate + 3 Isopentenyl diphosphate <-> all-trans-Hexaprenyl diphosphate + 3 diphosphate(3-) in the intracellular. (2E,6E)-farnesyl-diphosphate:isopentenyl-diphosphate farnesyltranstransferase (adding 3 isopentenyl units) (EC 2.5.1.83), encoded by AFLA_103240.
- Farnesyl diphosphate + Isopentenyl diphosphate <-> diphosphate(3-) + Dehydrodolichol diphosphate in the intracellular. (2E,6E)-farnesyl-diphosphate:isopentenyl-diphosphate cistransferase (adding 10-55 isopentenyl units) (EC 2.5.1.87), encoded by AFLA_027360.
- Farnesyl diphosphate + Protein-cysteine <-> diphosphate(3-) + S-Farnesyl protein in the intracellular. farnesyl-diphosphate:protein-cysteine farnesyltransferase (EC 2.5.1.58), encoded by AFLA_026330 or AFLA_112020.
- H2O + S-Farnesyl protein <-> a peptide + Protein C-terminal S-farnesyl-L-cysteine in the intracellular. CAAX protease (EC 3.4.22.-, 3.4.24.84), encoded by AFLA_055090 or AFLA_112260.
- S-adenosyl-L-homocysteine + Protein C-terminal S-farnesyl-L-cysteine methyl ester <-> S-adenosyl-L-methionine + Protein C-terminal S-farnesyl-L-cysteine in the intracellular. S-Adenosyl-L-methionine:protein-C-terminal-S-farnesyl-L-cysteine O-methyltransferase (EC 2.1.1.100), encoded by AFLA_046570.
- H2O + dioxygen + S-(2E,6E)-farnesyl-L-cysteine <-> (2E,6E)-farnesal + hydrogen peroxide + L-cysteine zwitterion in the intracellular. S-(2E,6E)-farnesyl-L-cysteine oxidase (EC 1.8.3.5, 1.8.3.6), encoded by AFLA_085430.

Genes: AFLA_008310, AFLA_012160, AFLA_032030, AFLA_119710, AFLA_112040, AFLA_092010, AFLA_109160, AFLA_112720, AFLA_119540, AFLA_004630, AFLA_018310, AFLA_038720, AFLA_053620, AFLA_090640, AFLA_096390, AFLA_105050, AFLA_027360, AFLA_103240, AFLA_026330, AFLA_112020, AFLA_055090, AFLA_112260, AFLA_046570, AFLA_085430